1-deoxy-D-xylulose 5-phosphate biosynthesis in Billgrantia tianxiuensis

Class: Metabolic intermediate biosynthesis. Proteins placed by automatic annotation (unreviewed entries).

Sub-pathway: 1-deoxy-D-xylulose 5-phosphate from D-glyceraldehyde 3-phosphate and pyruvate
Step 1 of 1: 1-deoxy-D-xylulose-5-phosphate synthase (EC 2.2.1.7). Genes: dxs (EKK97_00625, A0A6I6SJ04)
  D-glyceraldehyde 3-phosphate + pyruvate + H(+) = 1-deoxy-D-xylulose 5-phosphate + CO2 [RHEA:12605]
